Protoporphyrin-IX biosynthesis in Wolinella succinogenes DSM 1740

Class: Porphyrin-containing compound metabolism. Proteins placed by automatic annotation (unreviewed entries).

Sub-pathway: coproporphyrinogen-III from 5-aminolevulinate
Step 1 of 4: porphobilinogen synthase (EC 4.2.1.24). Genes: HEMB (WS1821, Q7M882)
  2 5-aminolevulinate = porphobilinogen + 2 H2O + H(+) [RHEA:24064]

Sub-pathway: protoporphyrinogen-IX from coproporphyrinogen-III (AdoMet route)
Step 1 of 1: coproporphyrinogen dehydrogenase (EC 1.3.98.3). Genes: HEMN (WS1751, Q7M8B6)
  coproporphyrinogen III + 2 S-adenosyl-L-methionine = protoporphyrinogen IX + 2 5'-deoxyadenosine + 2 L-methionine + 2 CO2 [RHEA:15425]

Sub-pathway: protoporphyrin-IX from protoporphyrinogen-IX
Step 1 of 1. Genes: WS1216 (Q7M940), WS0384 (Q7MA96)
  protoporphyrinogen IX + 3 A = protoporphyrin IX + 3 AH2 [RHEA:62000]
